Organism: Neisseria meningitidis MC58, genome GCF_000008805.1 (Betaproteobacteria); 9 of 21 orthologous groups of one pathway present.

- TufA, Translation elongation factor EF-Tu, a GTPase (COG0050): NMB_RS00655 (WP_002215366.1, 394 aa), NMB_RS00730 (WP_002221846.1, 394 aa)
- Pth, Peptidyl-tRNA hydrolase (COG0193; EC 3.1.1.29): NMB_RS04125 (WP_002221185.1, 192 aa)
- PrfA, Protein chain release factor RF1 (COG0216): NMB_RS08820 (WP_002222130.1, 358 aa)
- Tsf, Translation elongation factor EF-Ts (COG0264): NMB_RS10975 (WP_002218222.1, 284 aa)
- InfC, Translation initiation factor IF-3 (COG0290): NMB_RS03735 (WP_255323159.1, 172 aa)
- FusA, Translation elongation factor EF-G, a GTPase (COG0480): NMB_RS00725 (WP_002218568.1, 701 aa)
- InfB, Translation initiation factor IF-2, a GTPase (COG0532): NMB_RS08565 (WP_002225000.1, 962 aa)
- PrfB, Protein chain release factor PrfB (COG1186): NMB_RS11165 (WP_002225736.1, 367 aa)
- PrfC, Peptide chain release factor RF-3 (COG4108): NMB_RS03230 (WP_002225531.1, 531 aa)
Not found in this genome: SUI1 (COG0023), Efp (COG0231), InfA (COG0361), SUI2 (COG1093), GCD2 (COG1184), eRF1 (COG1503), GCD7 (COG1601), TIF6 (COG1976), EFB1 (COG2092), SelB (COG3276), TEF1 (COG5256), GCD11 (COG5257)

Pathway or system: Translation factors.
